Organism: Brassica rapa
Source: MapMan bin assignment (PLAZA 5.0)

Genes assigned to this bin (1):
- BraA07t31487Z

MapMan bin: Vesicle trafficking > Golgi-ER retrograde trafficking > vesicle tethering > COG tethering complex > component COG3
Identifier: 22.2.3.1.3
Parent bin: Vesicle trafficking > Golgi-ER retrograde trafficking > vesicle tethering > COG tethering complex
